Organism: Lolium perenne
Source: MapMan bin assignment (PLAZA 5.0)

Dehydrogenase component P-protein (1):
V3.Lp_chr3_0G15740

Aminomethyltransferase component T-protein (1):
V3.Lp_chr2_0G21474

Dihydrolipoyl dehydrogenase component L-protein (2):
V3.Lp_chr1_0G4382, V3.Lp_chr3_0G11566

MapMan bin: Photosynthesis > photorespiration > glycine decarboxylase complex
Identifier: 1.3.4
Parent bin: Photosynthesis > photorespiration
Child terms with annotated genes: Photosynthesis > photorespiration > glycine decarboxylase complex > glycine dehydrogenase component P-protein (1); Photosynthesis > photorespiration > glycine decarboxylase complex > aminomethyltransferase component T-protein (1); Photosynthesis > photorespiration > glycine decarboxylase complex > dihydrolipoyl dehydrogenase component L-protein (2)
